L-histidine biosynthesis in Agrococcus sediminis

Class: Amino-acid biosynthesis. Proteins placed by automatic annotation (unreviewed entries).

Sub-pathway: L-histidine from 5-phospho-alpha-D-ribose 1-diphosphate
Step 1 of 9: ATP phosphoribosyltransferase (EC 2.4.2.17). Genes: hisG (FQ330_06590, A0A5M8QG75)
  1-(5-phospho-beta-D-ribosyl)-ATP + diphosphate = 5-phospho-alpha-D-ribose 1-diphosphate + ATP [RHEA:18473]
Step 2 of 9: phosphoribosyl-ATP diphosphatase (EC 3.6.1.31). Genes: hisE (FQ330_06595, A0A5M8QCK5)
  1-(5-phospho-beta-D-ribosyl)-ATP + H2O = 1-(5-phospho-beta-D-ribosyl)-5'-AMP + diphosphate + H(+) [RHEA:22828]
Step 3 of 9: phosphoribosyl-AMP cyclohydrolase (EC 3.5.4.19); phosphoribosyl-ATP diphosphatase (EC 3.6.1.31). Genes: hisI (FQ330_06580, A0A5M8QFK8)
  1-(5-phospho-beta-D-ribosyl)-5'-AMP + H2O = 1-(5-phospho-beta-D-ribosyl)-5-[(5-phospho-beta-D-ribosylamino)methylideneamino]imidazole-4-carboxamide [RHEA:20049]
  1-(5-phospho-beta-D-ribosyl)-ATP + H2O = 1-(5-phospho-beta-D-ribosyl)-5'-AMP + diphosphate + H(+) [RHEA:22828]
Step 4 of 9: 1-(5-phosphoribosyl)-5-[(5-phosphoribosylamino)methylideneamino]imidazole-4-carboxamide isomerase (EC 5.3.1.16). Genes: priA (FQ330_00355, A0A5M8QNU7)
  1-(5-phospho-beta-D-ribosyl)-5-[(5-phospho-beta-D-ribosylamino)methylideneamino]imidazole-4-carboxamide = 5-[(5-phospho-1-deoxy-D-ribulos-1-ylimino)methylamino]-1-(5-phospho-beta-D-ribosyl)imidazole-4-carboxamide [RHEA:15469]
Step 5 of 9: imidazole glycerol-phosphate synthase (EC 4.3.2.10). Genes: hisF (FQ330_06585, A0A5M8QCH7)
  5-[(5-phospho-1-deoxy-D-ribulos-1-ylimino)methylamino]-1-(5-phospho-beta-D-ribosyl)imidazole-4-carboxamide + L-glutamine = D-erythro-1-(imidazol-4-yl)glycerol 3-phosphate + 5-amino-1-(5-phospho-beta-D-ribosyl)imidazole-4-carboxamide + L-glutamate + H(+) [RHEA:24793]
Step 5 of 9: imidazole glycerol-phosphate synthase (EC 4.3.2.10); glutaminase (EC 3.5.1.2). Genes: hisH (FQ330_00360, A0A5M8QRK8)
  5-[(5-phospho-1-deoxy-D-ribulos-1-ylimino)methylamino]-1-(5-phospho-beta-D-ribosyl)imidazole-4-carboxamide + L-glutamine = D-erythro-1-(imidazol-4-yl)glycerol 3-phosphate + 5-amino-1-(5-phospho-beta-D-ribosyl)imidazole-4-carboxamide + L-glutamate + H(+) [RHEA:24793]
  L-glutamine + H2O = L-glutamate + NH4(+) [RHEA:15889]
Step 6 of 9: imidazoleglycerol-phosphate dehydratase (EC 4.2.1.19). Genes: hisB (FQ330_00365, A0A5M8QPA0)
  D-erythro-1-(imidazol-4-yl)glycerol 3-phosphate = 3-(imidazol-4-yl)-2-oxopropyl phosphate + H2O [RHEA:11040]
Step 7 of 9: histidinol-phosphate transaminase (EC 2.6.1.9). Genes: hisC (FQ330_01220, A0A5M8QM89), hisC (FQ330_00370, A0A5M8QS79)
  L-histidinol phosphate + 2-oxoglutarate = 3-(imidazol-4-yl)-2-oxopropyl phosphate + L-glutamate [RHEA:23744]
Step 8 of 9: histidinol-phosphatase (EC 3.1.3.15). Genes: hisN (FQ330_08690, A0A5M8QDI7)
  L-histidinol phosphate + H2O = L-histidinol + phosphate [RHEA:14465]
Step 9 of 9: histidinol dehydrogenase (EC 1.1.1.23). Genes: hisD (FQ330_11060, A0A5M8Q8V4)
  L-histidinol + 2 NAD(+) + H2O = L-histidine + 2 NADH + 3 H(+) [RHEA:20641]
